MapMan bin: Vesicle trafficking > endocytic trafficking > ESCRT-mediated sorting > ESCRT-III complex > component VPS20
Species: Olea europaea
Database: MapMan bin assignment (PLAZA 5.0)
Identifier: 22.4.1.3.1
Parent bin: Vesicle trafficking > endocytic trafficking > ESCRT-mediated sorting > ESCRT-III complex

Genes assigned to this bin (2):
- Oeu050306.1
- Oeu022909.3
